23S rRNA modification in Paludibacter propionicigenes WB4

Genome GCF_000183135.1 (Bacteroidota); 6 of 12 orthologous groups present.

- RlmF, 23S rRNA A1618 N6-methylase RlmF (COG3129; EC 2.1.1.181): PALPR_RS13570 (WP_049777047.1, 323 aa)
  adenosine(1618) in 23S rRNA + S-adenosyl-L-methionine = N(6)-methyladenosine(1618) in 23S rRNA + S-adenosyl-L-homocysteine + H(+)
- RlmH, 23S rRNA pseudoU1915 N3-methylase RlmH (COG1576; EC 2.1.1.177): PALPR_RS00945 (WP_013443717.1, 157 aa)
  pseudouridine(1915) in 23S rRNA + S-adenosyl-L-methionine = N(3)-methylpseudouridine(1915) in 23S rRNA + S-adenosyl-L-homocysteine + H(+)
- RlmK, 23S rRNA G2069 N7-methylase RlmK or C1962 C5-methylase RlmI (COG1092; EC 2.1.1.264): PALPR_RS13670 (WP_013446243.1, 395 aa)
  guanosine(2069) in 23S rRNA + S-adenosyl-L-methionine = N(2)-methylguanosine(2069) in 23S rRNA + S-adenosyl-L-homocysteine + H(+)
- RlmN, 23S rRNA A2503 and tRNA A37 adenine C2-methylase RlmN (COG0820; EC 2.1.1.192): PALPR_RS03125 (WP_013444160.1, 350 aa), PALPR_RS07445 (WP_013445006.1, 345 aa)
  (1) adenosine(2503) in 23S rRNA + 2 reduced [2Fe-2S]-[ferredoxin] + 2 S-adenosyl-L-methionine = 2-methyladenosine(2503) in 23S rRNA + 5'-deoxyadenosine + L-methionine + 2 oxidized [2Fe-2S]-[ferredoxin] + S-adenosyl-L-homocysteine. (2) adenosine(37) in tRNA + 2 reduced [2Fe-2S]-[ferredoxin] + 2 S-adenosyl-L-methionine = 2-methyladenosine(37) in tRNA + 5'-deoxyadenosine + L-methionine + 2 oxidized [2Fe-2S]-[ferredoxin] + S-adenosyl-L-homocysteine
- RlhA, 23S rRNA C2501 and tRNA U34 5'-hydroxylation protein RlhA/YrrN/YrrO (COG0826): PALPR_RS00985 (WP_013443725.1, 607 aa), PALPR_RS10440 (WP_041620894.1, 412 aa)
- RluA, 23S rRNA- or tRNA-specific pseudouridine synthase RluA (COG0564; EC 5.4.99.28;EC 5.4.99.29): PALPR_RS00895 (WP_013443705.1, 299 aa), PALPR_RS03435 (WP_013444223.1, 227 aa), PALPR_RS10390 (WP_013445579.1, 356 aa)
  uridine(32) in tRNA = pseudouridine(32) in tRNA; uridine(746) in 23S rRNA = pseudouridine(746) in 23S rRNA
Not found in this genome: RlmE (COG0293), RlmJ (COG2961), RlmL (COG0116), RlmM (COG2933), MrnC (COG1939), YhaM (COG3481)
